A KEGG organism pathway
Organism: Saccharolobus caldissimus (Prokaryotes > Archaea > Thermoproteota > Saccharolobus)
Projected from a reference pathway through KEGG orthologs, so not all of it need apply to this organism.
Only part of this genome's gene assignments is listed here.

## Reaction sequence 1
1. L-Aspartate => 4-Phospho-L-aspartate. ATP + L-Aspartate <=> ADP + 4-Phospho-L-aspartate (R00480, EC 2.7.2.4). Catalysed by aspartate kinase: SACC_07700.
2. 4-Phospho-L-aspartate => L-Aspartate 4-semialdehyde. L-Aspartate 4-semialdehyde + Orthophosphate + NADP+ <=> 4-Phospho-L-aspartate + NADPH + H+ (R02291, EC 1.2.1.11). Catalysed by aspartate-semialdehyde dehydrogenase: SACC_07690.
3. L-Aspartate 4-semialdehyde <=> L-Homoserine. L-Homoserine + NAD+ <=> L-Aspartate 4-semialdehyde + NADH + H+ (R01773, EC 1.1.1.3). Catalysed by homoserine dehydrogenase: SACC_03240. Alternatively: L-Homoserine + NADP+ <=> L-Aspartate 4-semialdehyde + NADPH + H+ (R01775, EC 1.1.1.3). Catalysed by homoserine dehydrogenase: SACC_03240.
4. L-Homoserine => O-Phospho-L-homoserine. ATP + L-Homoserine <=> ADP + O-Phospho-L-homoserine (R01771, EC 2.7.1.39). Catalysed by homoserine kinase: SACC_19230.
5. O-Phospho-L-homoserine => L-Threonine. O-Phospho-L-homoserine + H2O <=> L-Threonine + Orthophosphate (R01466, EC 4.2.3.1). Catalysed by threonine synthase: SACC_05400, SACC_07710.

## Reaction sequence 2
1. Glycine + Lipoylprotein <=> [Protein]-S8-aminomethyldihydrolipoyllysine + CO2 (R03425, EC 1.4.4.2). Catalysed by glycine cleavage system P protein (glycine dehydrogenase) subunit 1: SACC_08080; glycine cleavage system P protein (glycine dehydrogenase) subunit 2: SACC_08070.
2. [Protein]-S8-aminomethyldihydrolipoyllysine + Tetrahydrofolate <=> Dihydrolipoylprotein + 5,10-Methylenetetrahydrofolate + Ammonia (R04125, EC 2.1.2.10). Catalysed by glycine cleavage system T protein (aminomethyltransferase): SACC_08090.
3. Dihydrolipoylprotein => Lipoylprotein. Dihydrolipoylprotein + NAD+ <=> Lipoylprotein + NADH + H+ (R03815, EC 1.8.1.4). Catalysed by dihydrolipoyl dehydrogenase: SACC_10130, SACC_21280, SACC_22250, SACC_24690.
4. From the substrate of step 2: Glycine + Tetrahydrofolate => Ammonia + 5,10-Methylenetetrahydrofolate. Glycine + Tetrahydrofolate + NAD+ <=> 5,10-Methylenetetrahydrofolate + Ammonia + CO2 + NADH + H+ (R01221, EC 1.4.1.27). Catalysed by glycine cleavage system P protein (glycine dehydrogenase) subunit 1: SACC_08080; glycine cleavage system P protein (glycine dehydrogenase) subunit 2: SACC_08070; dihydrolipoyl dehydrogenase: SACC_10130, SACC_21280, SACC_22250, SACC_24690; glycine cleavage system T protein (aminomethyltransferase): SACC_08090; glycine cleavage system H protein: SACC_08100, SACC_09640, SACC_09960.

## Further reactions
  Glycine <=> L-Serine. 5,10-Methylenetetrahydrofolate + Glycine + H2O <=> Tetrahydrofolate + L-Serine (R00945, EC 2.1.2.1). Catalysed by glycine hydroxymethyltransferase: SACC_04370.
  L-Serine => Pyruvate. L-Serine <=> Pyruvate + Ammonia (R00220, EC 4.3.1.19). Catalysed by threonine dehydratase: SACC_01590, SACC_27530.
  3-Phospho-D-glycerate <=> 3-Phosphonooxypyruvate. 3-Phospho-D-glycerate + NAD+ <=> 3-Phosphonooxypyruvate + NADH + H+ (R01513, EC 1.1.1.95). Catalysed by D-3-phosphoglycerate dehydrogenase / 2-oxoglutarate reductase: SACC_07950.
  L-Cystathionine <=> L-Cysteine. L-Cystathionine + H2O <=> L-Cysteine + Ammonia + 2-Oxobutanoate (R01001, EC 4.4.1.1). Catalysed by cystathionine gamma-lyase: SACC_13830.
  Betaine aldehyde => Betaine. Betaine aldehyde + NAD+ + H2O <=> Betaine + NADH + 2 H+ (R02565, EC 1.2.1.8). Catalysed by betaine-aldehyde dehydrogenase: gbsA (SACC_11910).
  Betaine aldehyde => Betaine. Betaine aldehyde + NADP+ + H2O <=> Betaine + NADPH + 2 H+ (R02566, EC 1.2.1.8). Catalysed by betaine-aldehyde dehydrogenase: gbsA.
  L-Threonine => 2-Oxobutanoate. L-Threonine <=> 2-Oxobutanoate + Ammonia (R00996, EC 4.3.1.19). Catalysed by threonine dehydratase: SACC_01590, SACC_27530.
  L-Serine => L-Tryptophan. L-Serine + Indoleglycerol phosphate <=> L-Tryptophan + D-Glyceraldehyde 3-phosphate + H2O (R02722, EC 4.2.1.20). Catalysed by tryptophan synthase alpha chain: SACC_07800; tryptophan synthase beta chain: SACC_07790, SACC_10330.
  D-Glycerate => 2-Phospho-D-glycerate. D-Glycerate + ATP <=> 2-Phospho-D-glycerate + ADP (R08572, EC 2.7.1.165). Catalysed by glycerate 2-kinase: SACC_03160.
  2-Phospho-D-glycerate <=> 3-Phospho-D-glycerate (R01518, EC 5.4.2.11, 5.4.2.12). Catalysed by 2,3-bisphosphoglycerate-dependent phosphoglycerate mutase: SACC_20410; 2,3-bisphosphoglycerate-independent phosphoglycerate mutase: SACC_06110.

Name of this pathway: Glycine, serine and threonine metabolism - Saccharolobus caldissimus
KEGG pathway scas00260
Class: Metabolism > Amino acid metabolism

## Modules complete in this genome
  Threonine biosynthesis, aspartate => homoserine => threonine (M00018)
  Glycine cleavage system (M00621)
